A0A8I5ZZ91
Organism: Rattus norvegicus (translated from human by orthology)
Identifier: A0A8I5ZZ91

Regulation collected from pathway and interaction resources:
- A0A0G2JSI8 regulates transcription of A0A8I5ZZ91 [HTRIdb; PMID 20610535]
- Binding partners, no direction known: Mad1l1 [HuRI, IntAct; PMID 25416956, 31515488, 32296183]; Traf2 [HuRI, IntAct; PMID 25416956, 31515488, 32296183]; Xirp1 [IntAct, Lit-BM-17; PMID 23985323]; Xirp2 [HINT, IntAct, Lit-BM-17; PMID 23985323]; Zyx [HINT, HPRD, LMPID, Lit-BM-17, SPIKE; PMID 11423549, 15004028, 16713569]